Polypeptide chain elongation in Tetrapisispora phaffii CBS 4417

Class: Protein biosynthesis. Proteins placed by automatic annotation (unreviewed entries).

Member. Genes: TPHA0O00680 (TPHA_0O00680, G8C1K9)
  ATP + H2O = ADP + phosphate + H(+) [RHEA:13065]
Other members. Genes: TPHA0D00230 (TPHA_0D00230, G8BS46)
